A KEGG organism pathway
Organism: Paraprevotella clara (Prokaryotes > Bacteria > Bacteroidota > Paraprevotella)
Derived from the reference map by orthology, which does not show that the pathway is active here.

[Reactions]
  Daidzin => Daidzein. Daidzin + H2O <=> Daidzein + beta-D-Glucose (R13051, EC 3.2.1.21). Catalysed by beta-glucosidase: PC1C4_04340, PC1C4_12830, PC1C4_29720, PC1C4_29730, PC1C4_29760.
  Genistin => Genistein. Genistin + H2O <=> Genistein + beta-D-Glucose (R13052, EC 3.2.1.21). Catalysed by beta-glucosidase: PC1C4_04340, PC1C4_12830, PC1C4_29720, PC1C4_29730, PC1C4_29760.
  Rutin => Isoquercitrin. Rutin + H2O <=> Isoquercitrin + beta-L-Rhamnose (R13063, EC 3.2.1.40). Catalysed by alpha-L-rhamnosidase: PC1C4_08680.
  Isoquercitrin => Quercetin. Isoquercitrin + H2O <=> Quercetin + beta-D-Glucose (R13065, EC 3.2.1.21). Catalysed by beta-glucosidase: PC1C4_04340, PC1C4_12830, PC1C4_29720, PC1C4_29730, PC1C4_29760.
  Naringin => Naringenin 7-O-beta-D-glucoside. Naringin + H2O <=> Naringenin 7-O-beta-D-glucoside + beta-L-Rhamnose (R13064, EC 3.2.1.40). Catalysed by alpha-L-rhamnosidase: PC1C4_08680.
  Naringenin 7-O-beta-D-glucoside => Naringenin. Naringenin 7-O-beta-D-glucoside + H2O <=> Naringenin + beta-D-Glucose (R13081, EC 3.2.1.21). Catalysed by beta-glucosidase: PC1C4_04340, PC1C4_12830, PC1C4_29720, PC1C4_29730, PC1C4_29760.

This pathway is Degradation of flavonoids - Paraprevotella clara.
KEGG pathway pclr00946
Class: Metabolism > Biosynthesis of other secondary metabolites
